TRNA-queuosine biosynthesis in Paraburkholderia tuberum

Class: tRNA modification. Proteins placed by automatic annotation (unreviewed entries).

Member: preQ1 synthase (EC 1.7.1.13). Genes: queF (SAMN05445850_1999, A0A1H1EFE5)
  7-aminomethyl-7-carbaguanine + 2 NADP(+) = 7-cyano-7-carbaguanine + 2 NADPH + 3 H(+) [RHEA:13409]
Member: tRNA-guanosine(34) preQ1 transglycosylase (EC 2.4.2.29). Genes: tgt (SAMN05445850_2064, A0A1H1EMH3)
  7-aminomethyl-7-carbaguanine + guanosine(34) in tRNA = 7-aminomethyl-7-carbaguanosine(34) in tRNA + guanine [RHEA:24104]
Member: S-adenosylmethionine:tRNA ribosyltransferase-isomerase (EC 2.4.99.17). Genes: queA (SAMN05445850_2065, A0A1H1EME8)
  7-aminomethyl-7-carbaguanosine(34) in tRNA + S-adenosyl-L-methionine = epoxyqueuosine(34) in tRNA + adenine + L-methionine + 2 H(+) [RHEA:32155]
Member: epoxyqueuosine reductase (EC 1.17.99.6). Genes: queG (SAMN05445850_0860, A0A1H1BHU9)
  epoxyqueuosine(34) in tRNA + AH2 = queuosine(34) in tRNA + A + H2O [RHEA:32159]
